One subsystem of ecModel_batch_curated (Yeast-Species-GEMs, ec_Zygosaccharomyces_rouxii_GEM), a genome-scale metabolic model of Zygosaccharomyces rouxii: 42 reactions and 18 genes.

- D-erythrose 4-phosphate [mitochondrion] + H2O [mitochondrion] + phosphoenolpyruvate [mitochondrion] + 2.3742e-05 prot_C5DX11 [cytoplasm] -> 7-phospho-2-dehydro-3-deoxy-D-arabino-heptonic acid [mitochondrion] + phosphate [mitochondrion]. 2-deoxy-D-arabino-heptulosonate 7-phosphate synthetase (No1), encoded by C5DX11_ZYGRC.
- D-erythrose 4-phosphate + H2O + phosphoenolpyruvate + 2.3742e-05 prot_C5DX11 -> 7-phospho-2-dehydro-3-deoxy-D-arabino-heptonic acid + phosphate in the cytoplasm. 3-deoxy-D-arabino-heptulosonate 7-phosphate synthetase (No1), encoded by C5DX11_ZYGRC.
- 7-phospho-2-dehydro-3-deoxy-D-arabino-heptonic acid + 2.2222e-06 prot_C5DVG6 -> 3-dehydroquinate + phosphate in the cytoplasm. 3-dehydroquinate synthase (No1), encoded by ARO1 [ARO1_ZYGRC].
- 3-dehydroquinate + 2.2222e-06 prot_C5DVG6 -> 3-dehydroshikimate + H2O in the cytoplasm. 3-dehydroquinate dehydratase (No1), encoded by ARO1 [ARO1_ZYGRC].
- 3-dehydroshikimate + H+ + NADPH + 2.898e-06 prot_C5DVG6 -> NADP(+) + shikimate in the cytoplasm. shikimate dehydrogenase (No1), encoded by ARO1 [ARO1_ZYGRC].
- NADP(+) + prephenate + 1.0562e-05 prot_C5DQC5 -> 3-(4-hydroxyphenyl)pyruvate + CO2 + NADPH in the cytoplasm. prephenate dehydrogenase (NADP) (No1), encoded by C5DQC5_ZYGRC.
- 3-(4-hydroxyphenyl)pyruvate + L-glutamate -> 2-oxoglutarate + L-tyrosine in the cytoplasm. tyrosine transaminase (EC 2.6.1.39, 2.6.1.57), encoded by C5DT73_ZYGRC.
- 2-oxoglutarate + L-phenylalanine -> keto-phenylpyruvate + L-glutamate in the cytoplasm. phenylalanine transaminase (EC 2.6.1.39, 2.6.1.57), encoded by C5DT73_ZYGRC.
- keto-phenylpyruvate + L-tryptophan -> indole-3-pyruvate + L-phenylalanine in the cytoplasm. tryptophan transaminase (EC 2.6.1.57, 2.6.1.7), encoded by C5DZL2_ZYGRC.
- L-phenylalanine + pyruvate -> keto-phenylpyruvate + L-alanine in the cytoplasm. phenylalanine transaminase (EC 2.6.1.57, 2.6.1.7), encoded by C5DZL2_ZYGRC.
- keto-phenylpyruvate + L-glutamate -> 2-oxoglutarate + L-phenylalanine in the cytoplasm. phenylalanine transaminase (reversible) (EC 2.6.1.39, 2.6.1.57), encoded by C5DT73_ZYGRC.
- 2-oxoglutarate + L-tryptophan -> indole-3-pyruvate + L-glutamate in the cytoplasm. tryptophan transaminase (EC 2.6.1.39, 2.6.1.57), encoded by C5DT73_ZYGRC.
- 2-oxoadipic acid + L-glutamate -> 2-oxoglutarate + L-2-aminoadipate in the cytoplasm. 2-aminoadipate transaminase (EC 2.6.1.39, 2.6.1.57, 2.6.1.7), encoded by ZYRO0B11088g [C5DRT1_ZYGRC] or C5DT73_ZYGRC or C5E1F8_ZYGRC.
- 2-oxoglutarate + L-2-aminoadipate -> 2-oxoadipic acid + L-glutamate in the cytoplasm. 2-aminoadipate transaminase (reversible) (EC 2.6.1.39, 2.6.1.57, 2.6.1.7), encoded by ZYRO0B11088g [C5DRT1_ZYGRC] or C5DT73_ZYGRC or C5E1F8_ZYGRC.
- 3-(imidazol-4-yl)-2-oxopropyl dihydrogen phosphate + L-glutamate -> 2-oxoglutarate + L-histidinol phosphate in the cytoplasm. histidinol-phosphate transaminase (EC 2.6.1.9), encoded by C5DPA3_ZYGRC.
- 2-oxoglutarate + L-tyrosine -> 3-(4-hydroxyphenyl)pyruvate + L-glutamate in the cytoplasm. tyrosine transaminase (reversible) (EC 2.6.1.39, 2.6.1.57), encoded by C5DT73_ZYGRC.
- 3-(4-hydroxyphenyl)pyruvate + L-alanine -> L-tyrosine + pyruvate in the cytoplasm. tyrosine transaminase (EC 2.6.1.57, 2.6.1.7), encoded by C5DZL2_ZYGRC.
- L-tyrosine + pyruvate -> 3-(4-hydroxyphenyl)pyruvate + L-alanine in the cytoplasm. tyrosine transaminase (reversible) (EC 2.6.1.57, 2.6.1.7), encoded by C5DZL2_ZYGRC.
- keto-phenylpyruvate + L-alanine -> L-phenylalanine + pyruvate in the cytoplasm. phenylalanine transaminase (reversible) (EC 2.6.1.57, 2.6.1.7), encoded by C5DZL2_ZYGRC.
- L-glutamate + oxaloacetate -> pmet_r_0216_REV in the cytoplasm. aspartate transaminase (reversible) (arm), encoded by C5DRL3_ZYGRC or C5DZC7_ZYGRC.
- 4.8393e-07 prot_C5DRL3 + pmet_r_0216_REV -> 2-oxoglutarate + L-aspartate in the cytoplasm. aspartate transaminase (reversible) (No1), encoded by C5DRL3_ZYGRC.
- 2-oxoglutarate + L-aspartate -> pmet_r_0216 in the cytoplasm. aspartate transaminase (arm), encoded by C5DRL3_ZYGRC or C5DZC7_ZYGRC.
- pmet_r_0216 + 8.6266e-07 prot_C5DRL3 -> L-glutamate + oxaloacetate in the cytoplasm. aspartate transaminase (No1), encoded by C5DRL3_ZYGRC.
- pmet_r_0216 + 8.6266e-07 prot_C5DZC7 -> L-glutamate + oxaloacetate in the cytoplasm. aspartate transaminase (No2), encoded by C5DZC7_ZYGRC.
- 2-oxoglutarate + erythro-4-hydroxy-L-glutamic acid + 8.6266e-07 prot_C5DRL3 -> 4-hydroxy-2-oxoglutarate + L-glutamate in the cytoplasm. L-erythro-4-hydroxyglutamate:2-oxoglutarate aminotransferase (No1), encoded by C5DRL3_ZYGRC.
- 4.8393e-07 prot_C5DZC7 + pmet_r_0216_REV -> 2-oxoglutarate + L-aspartate in the cytoplasm. aspartate transaminase (reversible) (No2), encoded by C5DZC7_ZYGRC.
- ATP + shikimate + 0.00018519 prot_C5DVG6 -> 3-phosphoshikimic acid + ADP + H+ in the cytoplasm. shikimate kinase (No1), encoded by ARO1 [ARO1_ZYGRC].
- 3-phosphoshikimic acid + phosphoenolpyruvate + 8.2672e-06 prot_C5DVG6 -> 5-O-(1-carboxyvinyl)-3-phosphoshikimic acid + phosphate in the cytoplasm. 3-phosphoshikimate 1-carboxyvinyltransferase (No1), encoded by ARO1 [ARO1_ZYGRC].
- 5-O-(1-carboxyvinyl)-3-phosphoshikimic acid + 0.00031928 prot_C5DPE2 -> chorismate + phosphate in the cytoplasm. chorismate synthase (No1), encoded by C5DPE2_ZYGRC.
- chorismate + L-glutamine -> anthranilate + H+ + L-glutamate + pyruvate in the cytoplasm. anthranilate synthase (EC 4.1.3.27), encoded by C5DQU0_ZYGRC and C5DZ89_ZYGRC.
- anthranilate + PRPP -> diphosphate + N-(5-phospho-beta-D-ribosyl)anthranilate in the cytoplasm. anthranilate phosphoribosyltransferase (EC 2.4.2.18), encoded by C5DY18_ZYGRC.
- N-(5-phospho-beta-D-ribosyl)anthranilate -> 1-(2-carboxyphenylamino)-1-deoxy-D-ribulose 5-phosphate in the cytoplasm. phosphoribosylanthranilate isomerase (EC 5.3.1.24), encoded by C5DPN7_ZYGRC.
- 1-(2-carboxyphenylamino)-1-deoxy-D-ribulose 5-phosphate + H+ -> 1-C-(indol-3-yl)glycerol 3-phosphate + CO2 + H2O in the cytoplasm. indole-3-glycerol-phosphate synthase (EC 4.1.1.48, 4.1.3.27), encoded by C5DZ89_ZYGRC.
- 1-C-(indol-3-yl)glycerol 3-phosphate + L-serine + 0.012456 prot_C5E048 -> glyceraldehyde 3-phosphate + H2O + L-tryptophan in the cytoplasm. tryptophan synthase (indoleglycerol phosphate) (No1), encoded by C5E048_ZYGRC.
- chorismate + 7.6947e-07 prot_C5DUE5 -> prephenate in the cytoplasm. chorismate mutase (No1), encoded by C5DUE5_ZYGRC.
- H+ + prephenate -> CO2 + H2O + keto-phenylpyruvate in the cytoplasm. prephenate dehydratase (EC 4.2.1.51), encoded by C5DSU3_ZYGRC.
- L-glutamate [mitochondrion] + oxaloacetate [mitochondrion] + 4.8393e-07 prot_C5DZC7 [cytoplasm] -> 2-oxoglutarate [mitochondrion] + L-aspartate [mitochondrion]. aspartate transaminase (No1), encoded by C5DZC7_ZYGRC.
- 2-oxoglutarate [mitochondrion] + erythro-4-hydroxy-L-glutamic acid [mitochondrion] + 8.6266e-07 prot_C5DZC7 [cytoplasm] -> 4-hydroxy-2-oxoglutarate [mitochondrion] + L-glutamate [mitochondrion]. L-erythro-4-hydroxyglutamate:2-oxoglutarate aminotransferase (No1), encoded by C5DZC7_ZYGRC.
- 2-oxoglutarate [peroxisome] + L-aspartate [peroxisome] + 8.6266e-07 prot_C5DRL3 [cytoplasm] -> L-glutamate [peroxisome] + oxaloacetate [peroxisome]. aspartate transaminase (No1), encoded by C5DRL3_ZYGRC.
- 3-(4-hydroxyphenyl)pyruvate [peroxisome] + L-glutamate [peroxisome] + 1.9841e-05 prot_C5DRL3 [cytoplasm] -> 2-oxoglutarate [peroxisome] + L-tyrosine [peroxisome]. tyrosine transaminase (No1), encoded by C5DRL3_ZYGRC.
- 2-oxoglutarate [peroxisome] + erythro-4-hydroxy-L-glutamic acid [peroxisome] + 8.6266e-07 prot_C5DRL3 [cytoplasm] -> 4-hydroxy-2-oxoglutarate [peroxisome] + L-glutamate [peroxisome]. L-erythro-4-hydroxyglutamate:2-oxoglutarate aminotransferase (No1), encoded by C5DRL3_ZYGRC.
- L-glutamate [peroxisome] + oxaloacetate [peroxisome] + 4.8393e-07 prot_C5DRL3 [cytoplasm] -> 2-oxoglutarate [peroxisome] + L-aspartate [peroxisome]. aspartate transaminase (reversible) (No1), encoded by C5DRL3_ZYGRC.

Genes: ZYRO0B11088g, C5DT73_ZYGRC, C5E1F8_ZYGRC, C5DY18_ZYGRC, C5DQU0_ZYGRC, C5DZ89_ZYGRC, C5DPA3_ZYGRC, C5DPN7_ZYGRC, C5DSU3_ZYGRC, C5DZL2_ZYGRC, C5DX11_ZYGRC, ARO1, C5DRL3_ZYGRC, C5DZC7_ZYGRC, C5DUE5_ZYGRC, C5DPE2_ZYGRC, C5DQC5_ZYGRC, C5E048_ZYGRC

Subsystem: Phenylalanine, tyrosine and tryptophan biosynthesis